Coenzyme metabolism > iron-sulfur cluster assembly machinery > mitochondrial ISC system
Hordeum vulgare, MapMan bin assignment (PLAZA 5.0)

Identifier: 7.11.2
Parent bin: Coenzyme metabolism > iron-sulfur cluster assembly machinery
Child terms with annotated genes: Coenzyme metabolism > iron-sulfur cluster assembly machinery > mitochondrial ISC system > assembly phase (10); Coenzyme metabolism > iron-sulfur cluster assembly machinery > mitochondrial ISC system > transfer phase (8); Coenzyme metabolism > iron-sulfur cluster assembly machinery > mitochondrial ISC system > export machinery (3)

Coenzyme metabolism > iron-sulfur cluster assembly machinery > mitochondrial ISC system > assembly phase (10):
- Horvu_MOREX_1H01G579500
- Horvu_MOREX_2H01G128500
- Horvu_MOREX_3H01G159700
- Horvu_MOREX_3H01G353300
- Horvu_MOREX_3H01G466300
- Horvu_MOREX_4H01G345500
- Horvu_MOREX_5H01G315800
- Horvu_MOREX_5H01G358200
- Horvu_MOREX_6H01G522600
- Horvu_MOREX_7H01G181900

Coenzyme metabolism > iron-sulfur cluster assembly machinery > mitochondrial ISC system > transfer phase (8):
Horvu_MOREX_7H01G073700, Horvu_MOREX_4H01G073400, Horvu_MOREX_5H01G428200, Horvu_MOREX_7H01G255500, Horvu_MOREX_4H01G055900, Horvu_MOREX_4H01G542400, Horvu_MOREX_3H01G440600, Horvu_MOREX_1H01G148700

Coenzyme metabolism > iron-sulfur cluster assembly machinery > mitochondrial ISC system > export machinery (3):
- Horvu_MOREX_2H01G030300
- Horvu_MOREX_4H01G272700
- Horvu_MOREX_4H01G397100
